Organism: Trochodendron aralioides
Source: MapMan bin assignment (PLAZA 5.0)

DASS family (4):
TAR381G0976, TAR623G1461, TAR625G1295, TAR633G0802

Putative silicon efflux transporter (1):
TAR629G3025

Proton:sodium cation antiporter (2):
TAR376G0033 TAR628G1050

Phosphate transporter (14):
TAR362G0633, TAR365G0200, TAR365G0605, TAR365G0975, TAR371G0011, TAR371G0239, TAR374G0216, TAR622G0400, TAR622G1044, TAR622G1369, TAR629G1117, TAR629G2409, TAR629G3147, TAR636G0067

MapMan bin: Solute transport > carrier-mediated transport > IT superfamily
Identifier: 24.2.7
Parent bin: Solute transport > carrier-mediated transport
Child terms with annotated genes: Solute transport > carrier-mediated transport > IT superfamily > DASS family (4); Solute transport > carrier-mediated transport > IT superfamily > putative silicon efflux transporter (LSI2) (1); Solute transport > carrier-mediated transport > IT superfamily > proton:sodium cation antiporter (NHD) (2); Solute transport > carrier-mediated transport > IT superfamily > phosphate transporter (PHO) (14)
